Reproductive structure development

Organism: Asparagus officinalis
Source: Plant Reactome R-AOF-9031669; GO: reproductive structure development (GO:0048608)

Inferred computationally, by protein orthology, from the curated rice pathway; names of forms and residue numbers follow that pathway's proteins.

Part of: Growth and developmental processes
Sub-pathways:
- Reproductive meristem phase change
- Flower development
- Inflorescence development
- Anther and pollen development
- Seed development

Genes (sub-pathways included) (88): A4U43_C01F2950, A4U43_C01F31290, A4U43_C04F22250, A4U43_C04F24050, A4U43_C05F1320, A4U43_C05F26870, A4U43_C05F32550, A4U43_C07F12630, A4U43_C07F430, A4U43_UnF10810, LOC109820139, LOC109821070, LOC109821439, LOC109823106, LOC109823774, LOC109823798, LOC109824438, LOC109824812, LOC109824884, LOC109825457, LOC109825499, LOC109825695, LOC109825829, LOC109825838, LOC109826711, LOC109826932, LOC109827462, LOC109827770, LOC109827783, LOC109827836, LOC109828016, LOC109828847, LOC109829136, LOC109829873, LOC109830243, LOC109830501, LOC109830708, LOC109831757, LOC109831946, LOC109833459, LOC109833707, LOC109833869, LOC109834484, LOC109835638, LOC109835732, LOC109836005, LOC109836289, LOC109836687, LOC109837003, LOC109837696, LOC109839925, LOC109840202, LOC109840325, LOC109840824, LOC109840918, LOC109842820, LOC109842908, LOC109843390, LOC109844247, LOC109844334, LOC109844363, LOC109844549, LOC109845040, LOC109845136, LOC109845895, LOC109846440, LOC109846654, LOC109846814, LOC109846921, LOC109847029, LOC109848194, LOC109848330, LOC109848378, LOC109848464, LOC109848468, LOC109848502, LOC109848515, LOC109848547, LOC109848733, LOC109848788, LOC109848966, LOC109849105, LOC109849395, LOC109849759, LOC109850447, LOC109850676, LOC109850857, LOC109851296